CTP biosynthesis via de novo pathway in Stieleria bergensis

Class: Pyrimidine metabolism. Proteins placed by automatic annotation (unreviewed entries).

Sub-pathway: UDP from UMP (UMPK route)
Step 1 of 1: UMP kinase (EC 2.7.4.22). Genes: pyrH (SV7mr_16910, A0A517SST0)
  UMP + ATP = UDP + ADP [RHEA:24400]

Sub-pathway: CTP from UDP
Step 2 of 2: CTP synthase (glutamine hydrolyzing) (EC 6.3.4.2). Genes: pyrG (SV7mr_09810, A0A517SQT4)
  UTP + L-glutamine + ATP + H2O = CTP + L-glutamate + ADP + phosphate + 2 H(+) [RHEA:26426]
  L-glutamine + H2O = L-glutamate + NH4(+) [RHEA:15889]
  UTP + NH4(+) + ATP = CTP + ADP + phosphate + 2 H(+) [RHEA:16597]
